AGORA2 Paenisporosarcina sp TG 14, a genome-scale metabolic model of Paenisporosarcina sp TG 14: subsystems with one or two reactions
Reactions are grouped by the subsystem they have in other AGORA2 strains.

Benzoate degradation
1. 4-oxalocrotonate tautomerase, EC 5.3.2.6
   2-Hydroxymuconate ⇌ 4-Oxalocrotonate  (cytoplasm)
   Genes: C406_RS0116450 or C406_RS0101960

Carbon fixation pathways in prokaryotes
1. 3-Hydroxypropionyl-CoA hydro-lyase
   3-hydroxypropanoyl-CoA(4-) ⇌ H2O + acryloyl-CoA(4-)  (cytoplasm)
   Genes: C406_RS0104175 or C406_RS0101005 or C406_RS0102820 or C406_RS0102770 or C406_RS0106855 or C406_RS0101000 or C406_RS0103470 or C406_RS0103730

Aminobenzoate degradation
1. 4-Nitrophenyl phosphate phosphohydrolase, EC 3.1.3.1, 3.1.3.2, 3.1.3.41
   4-nitrophenyl phosphate(2-) + H2O → H+ + phosphate + 4-Hydroxynitrobenzene, p-Nitrophenol  (cytoplasm)
   Genes: C406_RS0110615 or C406_RS0118735
2. Acylamide aminohydrolase, EC 3.5.1.4
   Benzamide + H2O → benzoate + Ammonium  (cytoplasm)
   Genes: C406_RS0116030 or C406_RS0117610

Pentose and glucuronate interconversions
1. L-arabinitol:NADP oxidoreductase, EC 1.1.1.21
   L-arabinitol + NADP+ ⇌ L-arabinose + H+ + NADPH  (cytoplasm)
   Genes: C406_RS0100855 or C406_RS0118645
2. altronate hydrolase, EC 4.2.1.7
   D-Altronate → 2-Dehydro-3-deoxy-D-gluconate + H2O  (cytoplasm)
   Genes: C406_RS0113660

Biotin metabolism
1. adenosylmethionine-8-amino-7-oxononanoate transaminase, EC 2.6.1.62
   8-Amino-7-oxononanoate + S-Adenosyl-L-methionine ⇌ S-Adenosyl-4-methylthio-2-oxobutanoate + 7,8-Diaminononanoate  (cytoplasm)
   Genes: C406_RS0115935 or C406_RS0115960
2. biotin-carboxyl-carrier-protein:carbon-dioxide ligase (ADP-forming)
   Holocarboxylase (biotin covalent bound to Lys residue of apoC) + ATP + Bicarbonate → ADP + Carboxybiotin-carboxyl-carrier protein + H+ + phosphate  (cytoplasm)
   Genes: C406_RS0107930 and unknown gene and C406_RS0107935 and C406_RS0116995

Fructose and mannose metabolism
1. D-Fructose 1-Phosphate D-Glyceraldehyde-3-Phosphate-Lyase, EC 4.1.2.13
   D-Fructose 1-phosphate ⇌ Dihydroxyacetone phosphate + D-Glyceraldehyde  (cytoplasm)
   Genes: C406_RS0118380 or C406_RS0101560
2. Mannose-6-Phosphate Isomerase, EC 5.3.1.8
   D-Mannose 6-phosphate ⇌ D-Fructose 6-phosphate  (cytoplasm)
   Genes: C406_RS0116160

Galactose metabolism
1. UTP-Glucose-1-Phosphate Uridylyltransferase, EC 2.7.7.9
   D-Glucose 1-phosphate + H+ + UTP ⇌ Diphosphate + UDPglucose  (cytoplasm)
   Genes: C406_RS0103935 or C406_RS0100255
2. UDPglucose 4-Epimerase, EC 5.1.3.2
   UDPglucose ⇌ UDP-D-galactose(2-)  (cytoplasm)
   Genes: C406_RS19915 or C406_RS0100250 or C406_RS0103945

tRNA Charging
1. glutamyl-tRNA reductase, EC 1.2.1.70
   L-Glutamyl-tRNA(Glu) + H+ + NADPH → L-Glutamate 1-semialdehyde + NADP+ + tRNA (Glu)  (cytoplasm)
   Genes: C406_RS0117345
2. Glutamyl-tRNA synthetase, EC 6.1.1.17
   ATP + L-glutamate + tRNA (Glu) → AMP + L-Glutamyl-tRNA(Glu) + Diphosphate  (cytoplasm)
   Genes: C406_RS0112635

Lipopolysaccharide biosynthesis
1. D-glycero-D-manno-heptose 1,7-bisphosphate phosphatase, EC 3.1.3.82, 3.1.3.83
   D-Glycero-D-manno-heptose 1,7-bisphosphate + H2O → D-Glycero-D-manno-heptose 1-phosphate + phosphate  (cytoplasm)
   Genes: C406_RS0112895

Miscellaneous
1. Carboxylic Acid Dissociation, EC 4.2.1.1
   CO2 + H2O ⇌ H+ + Bicarbonate  (cytoplasm)
   Genes: C406_RS0113930

Squalene and cholesterol synthesis
1. Isopentenyl-Diphosphate D-Isomerase, EC 5.3.3.2
   Isopentenyl diphosphate ⇌ Dimethylallyl diphosphate  (cytoplasm)
   Genes: C406_RS0109430

Others
1. Malonate decarboxylase, EC 4.1.1.89
   Malonate + H+ → Acetate + CO2  (cytoplasm)
   Genes: unknown genes and C406_RS0102675 and C406_RS0102670 and C406_RS0102660
2. Peptide-methionine thioredoxin-disulfide S-oxidoreductase
   H2O + Peptide-L-methionine + Oxidized thioredoxin ⇌ Peptide-L-methionine (R)-S-oxide + Reduced thioredoxin  (cytoplasm)
   Genes: C406_RS0100670 or C406_RS0109310

Nitrogen metabolism
1. nitric oxide dioxygenase, EC 1.14.12.17
   NADH + 2 Nitric oxide + 2 O2 → H+ + NAD+ + 2 Nitrate  (cytoplasm)
   Genes: C406_RS0110950
2. nitric oxide dioxygenase, EC 1.14.12.17
   NADPH + 2 Nitric oxide + 2 O2 → H+ + NADP+ + 2 Nitrate  (cytoplasm)
   Genes: C406_RS0110950

Naphthalene degradation
1. Spore photoproduct lyase (EC 4.1.99.-)
   2-Methylnaphthalene + Fumarate → Naphthyl-2-methyl-succinic acid  (cytoplasm)
   Genes: C406_RS0101410
2. Acetyl-CoA:acetoacetyl-CoA transferase, alpha subunit (EC 2.8.3.8), EC 2.8.3.-
   Naphthyl-2-methyl-succinic acid + Succinyl-CoA ⇌ Naphthyl-2-methyl-succinyl-CoA + Succinate  (cytoplasm)
   Genes: C406_RS0115945 and unknown gene

Oxidative phosphorylation
1. Inorganic Diphosphatase, EC 3.6.1.1
   H2O + Diphosphate → H+ + 2 phosphate  (cytoplasm)
   Genes: C406_RS0110940

Lipoate metabolism
1. RE1944, EC 2.3.1.65
   ATP + Lipoate ⇌ lipoyl-AMP(1-) + Diphosphate  (cytoplasm)
   Genes: C406_RS0103575

Biosynthesis of siderophore group nonribosomal peptides
1. Isochorismate pyruvate-lyase (salicylate-forming), EC 4.1.99.-
   Isochorismate → Pyruvate + Salicylic acid, o-Hydroxybenzoic acid  (cytoplasm)
   Genes: C406_RS0101410

Selenoamino acid metabolism
1. Selenophosphate Synthase, EC 2.7.9.3
   ATP + H2O + Selenide → AMP + phosphate + Selenophosphate  (cytoplasm)
   Genes: C406_RS0114020 or C406_RS0103050

Sulfur metabolism
1. Thioredoxin reductase (EC 1.8.1.9)
   H+ + NADPH + Oxidized thioredoxin ⇌ NADP+ + Reduced thioredoxin  (cytoplasm)
   Genes: C406_RS0103350 or C406_RS0102035 or C406_RS0109470 or C406_RS0113220 or C406_RS0100965 or C406_RS0105805